MapMan bin: Cell cycle organisation > cytokinesis > preprophase microtubule organization > TON1-TRM-PP2A (TTP) preprophase band formation complex
Species: Lupinus albus
Database: MapMan bin assignment (PLAZA 5.0)
Identifier: 13.4.1.2
Parent bin: Cell cycle organisation > cytokinesis > preprophase microtubule organization
Child terms with annotated genes: Cell cycle organisation > cytokinesis > preprophase microtubule organization > TON1-TRM-PP2A (TTP) preprophase band formation complex > component TON1 (3); Cell cycle organisation > cytokinesis > preprophase microtubule organization > TON1-TRM-PP2A (TTP) preprophase band formation complex > component TRM (4); Cell cycle organisation > cytokinesis > preprophase microtubule organization > TON1-TRM-PP2A (TTP) preprophase band formation complex > catalytic component PP2A-phosphatase (6); Cell cycle organisation > cytokinesis > preprophase microtubule organization > TON1-TRM-PP2A (TTP) preprophase band formation complex > scaffolding component PP2A-phosphatase (6); Cell cycle organisation > cytokinesis > preprophase microtubule organization > TON1-TRM-PP2A (TTP) preprophase band formation complex > PP2A-phosphatase regulatory component TON2/FASS (1)

Cell cycle organisation > cytokinesis > preprophase microtubule organization > TON1-TRM-PP2A (TTP) preprophase band formation complex > component TON1 (3):
Lalb_Chr02g0144171 Lalb_Chr06g0164371 Lalb_Chr21g0307521

Cell cycle organisation > cytokinesis > preprophase microtubule organization > TON1-TRM-PP2A (TTP) preprophase band formation complex > component TRM (4):
- Lalb_Chr07g0178331
- Lalb_Chr12g0197281
- Lalb_Chr06g0174931
- Lalb_Chr02g0158881

Cell cycle organisation > cytokinesis > preprophase microtubule organization > TON1-TRM-PP2A (TTP) preprophase band formation complex > catalytic component PP2A-phosphatase (6):
Lalb_Chr12g0205361, Lalb_Chr16g0382631, Lalb_Chr25g0287651, Lalb_Chr13g0294971, Lalb_Chr05g0217391, Lalb_Chr07g0186651

Cell cycle organisation > cytokinesis > preprophase microtubule organization > TON1-TRM-PP2A (TTP) preprophase band formation complex > scaffolding component PP2A-phosphatase (6):
Lalb_Chr17g0342011, Lalb_Chr10g0099901, Lalb_Chr14g0371251, Lalb_Chr24g0397731, Lalb_Chr06g0166161, Lalb_Chr10g0099911

Cell cycle organisation > cytokinesis > preprophase microtubule organization > TON1-TRM-PP2A (TTP) preprophase band formation complex > PP2A-phosphatase regulatory component TON2/FASS (1):
- Lalb_Chr13g0303761
